Organism: Cutibacterium porci. Proteins placed by automatic annotation (unreviewed entries).

Sub-pathway: sirohydrochlorin from precorrin-2
Step 1 of 1: precorrin-2 dehydrogenase (EC 1.3.1.76). Genes: FYJ43_03310 (A0A7K0J581)
  precorrin-2 + NAD(+) = sirohydrochlorin + NADH + 2 H(+) [RHEA:15613]

Pathway: siroheme biosynthesis (porphyrin-containing compound metabolism) in Cutibacterium porci.
